# Folate biosynthesis - Fusobacterium polymorphum
KEGG pathway fpol00790
Organism: Fusobacterium polymorphum (Prokaryotes > Bacteria > Fusobacteriota > Fusobacterium)
Genes are placed on KEGG's reference pathway by orthology. The organism may not use every step.
Class: Metabolism > Metabolism of cofactors and vitamins

[Tetrahydrofolate biosynthesis, GTP => THF (module M00126, partly present)]
Step 1: GTP => Formamidopyrimidine nucleoside triphosphate. GTP + H2O <=> Formamidopyrimidine nucleoside triphosphate (R00428, EC 3.5.4.16). Catalysed by GTP cyclohydrolase IA: folE (ERS445057_02276); GTP cyclohydrolase I: ERS445057_00873.
Step 2: Formamidopyrimidine nucleoside triphosphate => 2,5-Diaminopyrimidine nucleoside triphosphate. Formamidopyrimidine nucleoside triphosphate + H2O <=> 2,5-Diaminopyrimidine nucleoside triphosphate + Formate (R05046, EC 3.5.4.16). Catalysed by GTP cyclohydrolase IA: folE; GTP cyclohydrolase I: ERS445057_00873.
Step 3: 2,5-Diaminopyrimidine nucleoside triphosphate <=> 2,5-Diamino-6-(5'-triphosphoryl-3',4'-trihydroxy-2'-oxopentyl)-amino-4-oxopyrimidine (R05048, EC 3.5.4.16). Catalysed by GTP cyclohydrolase IA: folE; GTP cyclohydrolase I: ERS445057_00873.
Step 4: 2,5-Diamino-6-(5'-triphosphoryl-3',4'-trihydroxy-2'-oxopentyl)-amino-4-oxopyrimidine => 7,8-Dihydroneopterin 3'-triphosphate. 7,8-Dihydroneopterin 3'-triphosphate + H2O <=> 2,5-Diamino-6-(5'-triphosphoryl-3',4'-trihydroxy-2'-oxopentyl)-amino-4-oxopyrimidine (R04639, EC 3.5.4.16). Catalysed by GTP cyclohydrolase IA: folE; GTP cyclohydrolase I: ERS445057_00873.
Step 5: 7,8-Dihydroneopterin 3'-triphosphate => Dihydroneopterin phosphate. Reaction R04638. No gene is listed for this step.
Step 6: Dihydroneopterin phosphate => 7,8-Dihydroneopterin. Reaction R04621. No gene is listed for this step.
Step 7: 7,8-Dihydroneopterin => 6-(Hydroxymethyl)-7,8-dihydropterin. 7,8-Dihydroneopterin <=> Glycolaldehyde + 6-(Hydroxymethyl)-7,8-dihydropterin (R03504, EC 4.1.2.25). Catalysed by dihydroneopterin aldolase / 2-amino-4-hydroxy-6-hydroxymethyldihydropteridine diphosphokinase: sulD (ERS445057_02275).
Step 8: 6-(Hydroxymethyl)-7,8-dihydropterin => 6-Hydroxymethyl-7,8-dihydropterin diphosphate. ATP + 6-(Hydroxymethyl)-7,8-dihydropterin <=> AMP + 6-Hydroxymethyl-7,8-dihydropterin diphosphate (R03503, EC 2.7.6.3). Catalysed by dihydroneopterin aldolase / 2-amino-4-hydroxy-6-hydroxymethyldihydropteridine diphosphokinase: sulD.
Step 9: From the product of step 7: 6-(Hydroxymethyl)-7,8-dihydropterin => Dihydropteroate. 6-(Hydroxymethyl)-7,8-dihydropterin + 4-Aminobenzoate <=> Dihydropteroate + H2O (R03066, EC 2.5.1.15). Catalysed by dihydropteroate synthase: folP (ERS445057_02274).
Step 10: From the product of step 8: 6-Hydroxymethyl-7,8-dihydropterin diphosphate => Dihydropteroate. 6-Hydroxymethyl-7,8-dihydropterin diphosphate + 4-Aminobenzoate <=> Diphosphate + Dihydropteroate (R03067, EC 2.5.1.15). Catalysed by dihydropteroate synthase: folP.
Step 11: Dihydropteroate => Dihydrofolate. ATP + Dihydropteroate + L-Glutamate <=> ADP + Orthophosphate + Dihydrofolate (R02237, EC 6.3.2.12, 6.3.2.17). Catalysed by dihydrofolate synthase / folylpolyglutamate synthase: fgs (ERS445057_01202).
Step 12: Dihydrofolate <=> Tetrahydrofolate. Tetrahydrofolate + NAD+ <=> Dihydrofolate + NADH + H+ (R00936, EC 1.5.1.3). Catalysed by dihydrofolate reductase: folA (ERS445057_00679). Alternatively: Tetrahydrofolate + NADP+ <=> Dihydrofolate + NADPH + H+ (R00939, EC 1.5.1.3). Catalysed by dihydrofolate reductase: folA.

[Further reactions]
* GTP => 2,5-Diamino-6-(5-phospho-D-ribosylamino)pyrimidin-4(3H)-one. GTP + 4 H2O <=> Formate + 2,5-Diamino-6-(5-phospho-D-ribosylamino)pyrimidin-4(3H)-one + 2 Orthophosphate (R00425, EC 3.5.4.25). Catalysed by 3,4-dihydroxy 2-butanone 4-phosphate synthase / GTP cyclohydrolase II: ribBA (ERS445057_02119).
* Dihydrofolate <=> Folate. Dihydrofolate + NAD+ <=> Folate + NADH + H+ (R02235, EC 1.5.1.3). Catalysed by dihydrofolate reductase: folA.
* Folate => Tetrahydrofolate. Tetrahydrofolate + 2 NAD+ <=> Folate + 2 NADH + 2 H+ (R00937, EC 1.5.1.3). Catalysed by dihydrofolate reductase: folA.
* Tetrahydrofolate <=> THF-L-glutamate. ATP + Tetrahydrofolate + L-Glutamate <=> ADP + Orthophosphate + THF-L-glutamate (R00942, EC 6.3.2.17). Catalysed by dihydrofolate synthase / folylpolyglutamate synthase: fgs.
* Folate => Tetrahydrofolate. Tetrahydrofolate + 2 NADP+ <=> Folate + 2 NADPH + 2 H+ (R00940, EC 1.5.1.3). Catalysed by dihydrofolate reductase: folA.
* Dihydrofolate <=> Folate. Dihydrofolate + NADP+ <=> Folate + NADPH + H+ (R02236, EC 1.5.1.3). Catalysed by dihydrofolate reductase: folA.
* 7,8-Dihydrobiopterin => Tetrahydrobiopterin. Tetrahydrobiopterin + NADP+ <=> 7,8-Dihydrobiopterin + NADPH + H+ (R11765, EC 1.5.1.3). Catalysed by dihydrofolate reductase: folA.
* Chorismate => 4-Amino-4-deoxychorismate. Chorismate + L-Glutamine <=> 4-Amino-4-deoxychorismate + L-Glutamate (R01716, EC 2.6.1.85). Catalysed by para-aminobenzoate synthetase component II: pabA (ERS445057_00316); para-aminobenzoate synthetase component I: pabB (ERS445057_00317).
* 4-Amino-4-deoxychorismate => 4-Aminobenzoate. 4-Amino-4-deoxychorismate <=> 4-Aminobenzoate + Pyruvate (R05553, EC 4.1.3.38). Catalysed by 4-amino-4-deoxychorismate lyase: pabC (ERS445057_00318).
* THF-polyglutamate <=> THF-polyglutamate. ATP + THF-polyglutamate(n) + L-Glutamate <=> ADP + Orthophosphate + THF-polyglutamate(n+1) (R04241, EC 6.3.2.17). Catalysed by dihydrofolate synthase / folylpolyglutamate synthase: fgs.
